Beta-ketoadipate pathway in Sphingomonas carotinifaciens

Class: Aromatic compound metabolism. Proteins placed by automatic annotation (unreviewed entries).

Sub-pathway: 5-oxo-4,5-dihydro-2-furylacetate from catechol
Step 3 of 3: muconolactone Delta-isomerase (EC 5.3.3.4). Genes: SAMN05216557_102642 (A0A1G7JIW0)
  (S)-muconolactone = (4,5-dihydro-5-oxofuran-2-yl)-acetate [RHEA:12348]
